Pathway: Ubiquinone and other terpenoid-quinone biosynthesis - Phyllopteryx taeniolatus (common seadragon)
KEGG pathway ptao00130
Organism: Phyllopteryx taeniolatus (common seadragon) (Eukaryotes > Animals > Fishes > other Teleostei)
The steps and any description are KEGG's general ones. This genome's genes are matched to them by orthology.
Class: Metabolism > Metabolism of cofactors and vitamins

Ubiquinone biosynthesis, eukaryotes, 4-hydroxybenzoate + polyprenyl-PP => ubiquinone (module M00128, complete in this genome)
(1) 4-Hydroxybenzoate + all-trans-Polyprenyl diphosphate => 4-Hydroxy-3-polyprenylbenzoate. all-trans-Polyprenyl diphosphate + 4-Hydroxybenzoate <=> 4-Hydroxy-3-polyprenylbenzoate + Diphosphate (R05000, EC 2.5.1.39). Catalysed by 4-hydroxybenzoate polyprenyltransferase: coq2 (133474914).
(2) 4-Hydroxy-3-polyprenylbenzoate => 3,4-Dihydroxy-5-polyprenylbenzoate. 4-Hydroxy-3-polyprenylbenzoate + 2 Reduced [2Fe-2S] ferredoxin + Oxygen + 2 H+ <=> 3,4-Dihydroxy-5-polyprenylbenzoate + 2 Oxidized [2Fe-2S] ferredoxin + H2O (R08770, EC 1.14.15.45). Catalysed by 4-hydroxy-3-polyprenylbenzoate 5-hydroxylase / 2-methoxy-6-polyprenylphenol 4-hydroxylase: coq6 (133487813).
(3) 3,4-Dihydroxy-5-polyprenylbenzoate => 3-Methoxy-4-hydroxy-5-polyprenylbenzoate. 3,4-Dihydroxy-5-polyprenylbenzoate + S-Adenosyl-L-methionine <=> 3-Methoxy-4-hydroxy-5-polyprenylbenzoate + S-Adenosyl-L-homocysteine (R08771, EC 2.1.1.114). Catalysed by polyprenyldihydroxybenzoate methyltransferase / 3-demethylubiquinol 3-O-methyltransferase: coq3 (133479165).
(4) 3-Methoxy-4-hydroxy-5-polyprenylbenzoate => 2-Polyprenyl-6-methoxyphenol. 3-Methoxy-4-hydroxy-5-polyprenylbenzoate <=> 2-Polyprenyl-6-methoxyphenol + CO2 (R08772, EC 4.1.1.130). Catalysed by 4-hydroxy-3-methoxy-5-polyprenylbenzoate decarboxylase: coq4 (133490307).
(5) 2-Polyprenyl-6-methoxyphenol => 2-Methoxy-6-all-trans-polyprenyl-1,4-benzoquinol. 2-Polyprenyl-6-methoxyphenol + 2 Reduced [2Fe-2S] ferredoxin + Oxygen + 2 H+ <=> 2-Methoxy-6-all-trans-polyprenyl-1,4-benzoquinol + 2 Oxidized [2Fe-2S] ferredoxin + H2O (R13426, EC 1.14.15.46). Catalysed by 4-hydroxy-3-polyprenylbenzoate 5-hydroxylase / 2-methoxy-6-polyprenylphenol 4-hydroxylase: coq6.
(6) 2-Methoxy-6-all-trans-polyprenyl-1,4-benzoquinol => 5-Methoxy-2-methyl-3-(all-trans-polyprenyl)benzene-1,4-diol. S-Adenosyl-L-methionine + 2-Methoxy-6-all-trans-polyprenyl-1,4-benzoquinol <=> S-Adenosyl-L-homocysteine + 5-Methoxy-2-methyl-3-(all-trans-polyprenyl)benzene-1,4-diol (R09737, EC 2.1.1.201). Catalysed by 2-methoxy-6-polyprenyl-1,4-benzoquinol methylase: coq5 (133475810).
(7) 5-Methoxy-2-methyl-3-(all-trans-polyprenyl)benzene-1,4-diol <=> 2-Polyprenyl-3-methyl-6-methoxy-1,4-benzoquinone. Reaction R13456. No gene is listed for this step.
(8) 2-Polyprenyl-3-methyl-6-methoxy-1,4-benzoquinone => 2-Polyprenyl-3-methyl-5-hydroxy-6-methoxy-1,4-benzoquinone. 2-Polyprenyl-3-methyl-6-methoxy-1,4-benzoquinone + NADH + Oxygen <=> 2-Polyprenyl-3-methyl-5-hydroxy-6-methoxy-1,4-benzoquinone + NAD+ + H2O (R13408, EC 1.14.13.253). Catalysed by 3-demethoxyubiquinone 3-hydroxylase (NADH): coq7 (133476400).
(9) 2-Polyprenyl-3-methyl-5-hydroxy-6-methoxy-1,4-benzoquinone <=> Ubiquinone. 2-Polyprenyl-3-methyl-5-hydroxy-6-methoxy-1,4-benzoquinone + S-Adenosyl-L-methionine <=> Ubiquinone + S-Adenosyl-L-homocysteine (R08781, EC 2.1.1.64). Catalysed by polyprenyldihydroxybenzoate methyltransferase / 3-demethylubiquinol 3-O-methyltransferase: coq3.

Further reactions
* 5-Methoxy-2-methyl-3-(all-trans-polyprenyl)benzene-1,4-diol => 3-Demethylubiquinol. 5-Methoxy-2-methyl-3-(all-trans-polyprenyl)benzene-1,4-diol + Reduced acceptor + Oxygen <=> 3-Demethylubiquinol + Acceptor + H2O (R12067, EC 1.14.99.60). Catalysed by 3-demethoxyubiquinol 3-hydroxylase: coq7.
* Phylloquinol => Vitamin K1 epoxide. Gla protein + Vitamin K1 epoxide + H2O <=> Gla protein precursor + Phylloquinol + CO2 + Oxygen (R05144, EC 4.1.1.90). Catalysed by vitamin K-dependent gamma-carboxylase: ggcx (133490262).
* Vitamin K1 epoxide => Phylloquinone. Phylloquinone + Oxidized dithiothreitol + H2O <=> Vitamin K1 epoxide + Dithiothreitol (R03511, EC 1.17.4.4). Catalysed by vitamin-K-epoxide reductase (warfarin-sensitive): vkorc1l1 (133466975), vkorc1 (133469701).
* Phylloquinone => Phylloquinol. Phylloquinone + NADH + H+ <=> Phylloquinol + NAD+ (R03816, EC 1.6.5.2). Catalysed by NAD(P)H dehydrogenase (quinone): 133471912, 133474486, 133486688, 133486689, 133486699, 133486706, 133487087, 133487168, 133487169, 133487178, 133487182.
* Links 2-Polyprenyl-3-methyl-6-methoxy-1,4-benzoquinone and 2-Polyprenyl-3-methyl-5-hydroxy-6-methoxy-1,4-benzoquinone. 2-Polyprenyl-3-methyl-6-methoxy-1,4-benzoquinone + Reduced acceptor + Oxygen <=> 2-Polyprenyl-3-methyl-5-hydroxy-6-methoxy-1,4-benzoquinone + Acceptor + H2O (R08775, EC 1.14.13.-). Catalysed by 3-demethoxyubiquinol 3-hydroxylase: coq7.
* Menaquinol => 2,3-Epoxymenaquinone. 2,3-Epoxymenaquinone + Gla protein + H2O <=> Menaquinol + Gla protein precursor + CO2 + Oxygen (R09991, EC 4.1.1.90). Catalysed by vitamin K-dependent gamma-carboxylase: ggcx.
* 2,3-Epoxymenaquinone => Menaquinone. 2,3-Epoxymenaquinone + Dithiothreitol <=> Menaquinone + Oxidized dithiothreitol + H2O (R09992, EC 1.17.4.4). Catalysed by vitamin-K-epoxide reductase (warfarin-sensitive): vkorc1l1, vkorc1.
* Menaquinone => Menaquinol. Menaquinone + H+ + NADH <=> Menaquinol + NAD+ (R02964, EC 1.6.5.2). Catalysed by NAD(P)H dehydrogenase (quinone): 133471912, 133474486, 133486688, 133486689, 133486699, 133486706, 133487087, 133487168, 133487169, 133487178, 133487182.
* L-Tyrosine => 3-(4-Hydroxyphenyl)pyruvate. L-Tyrosine + 2-Oxoglutarate <=> 3-(4-Hydroxyphenyl)pyruvate + L-Glutamate (R00734, EC 2.6.1.5). Catalysed by tyrosine aminotransferase: tat (133477630).
* 3-(4-Hydroxyphenyl)pyruvate => Homogentisate. 3-(4-Hydroxyphenyl)pyruvate + Oxygen <=> Homogentisate + CO2 (R02521, EC 1.13.11.27). Catalysed by 4-hydroxyphenylpyruvate dioxygenase: hpda (133466846), hpdb (133475601).
* 2-Hexaprenyl-3-methyl-5-hydroxy-6-methoxy-1,4-benzoquinone => Ubiquinone. 2-Hexaprenyl-3-methyl-5-hydroxy-6-methoxy-1,4-benzoquinone + S-Adenosyl-L-methionine <=> Ubiquinone-6 + S-Adenosyl-L-homocysteine (R02175, EC 2.1.1.64). Catalysed by polyprenyldihydroxybenzoate methyltransferase / 3-demethylubiquinol 3-O-methyltransferase: coq3.
* S-Adenosyl-L-methionine + 3-Demethylubiquinone-9 <=> S-Adenosyl-L-homocysteine + Ubiquinone-9 (R07235, EC 2.1.1.64). Catalysed by polyprenyldihydroxybenzoate methyltransferase / 3-demethylubiquinol 3-O-methyltransferase: coq3.
* 2-Polyprenyl-6-methoxyphenol + Oxygen <=> 2-Polyprenyl-6-methoxy-1,4-benzoquinone + H2O (R08773, EC 1.14.13.-). Catalysed by 4-hydroxy-3-polyprenylbenzoate 5-hydroxylase / 2-methoxy-6-polyprenylphenol 4-hydroxylase: coq6.
* 2-Polyprenyl-6-methoxy-1,4-benzoquinone + S-Adenosyl-L-methionine <=> 2-Polyprenyl-3-methyl-6-methoxy-1,4-benzoquinone + S-Adenosyl-L-homocysteine (R08774). Catalysed by 2-methoxy-6-polyprenyl-1,4-benzoquinol methylase: coq5.

Modules complete in this genome
* Ubiquinone biosynthesis, eukaryotes, 4-hydroxybenzoate + polyprenyl-PP => ubiquinone (M00128)
